NAD(+) biosynthesis in Aidingimonas halophila

Class: Cofactor biosynthesis. Proteins placed by automatic annotation (unreviewed entries).

Sub-pathway: iminoaspartate from L-aspartate (oxidase route)
Step 1 of 1: L-aspartate oxidase (EC 1.4.3.16). Genes: SAMN05443545_11145 (A0A1H3H9I5)
  L-aspartate + O2 = iminosuccinate + H2O2 [RHEA:25876]

Sub-pathway: nicotinate D-ribonucleotide from nicotinate
Step 1 of 1: nicotinate phosphoribosyltransferase (EC 6.3.4.21). Genes: SAMN05443545_101534 (A0A1H2SD07)
  5-phospho-alpha-D-ribose 1-diphosphate + nicotinate + ATP + H2O = nicotinate beta-D-ribonucleotide + ADP + phosphate + diphosphate [RHEA:36163]

Sub-pathway: nicotinate D-ribonucleotide from quinolinate
Step 1 of 1: nicotinate-nucleotide diphosphorylase (carboxylating) (EC 2.4.2.19). Genes: SAMN05443545_102211 (A0A1H2UQP8)
  nicotinate beta-D-ribonucleotide + CO2 + diphosphate = quinolinate + 5-phospho-alpha-D-ribose 1-diphosphate + 2 H(+) [RHEA:12733]

Sub-pathway: deamido-NAD(+) from nicotinate D-ribonucleotide
Step 1 of 1: nicotinate-nucleotide adenylyltransferase (EC 2.7.7.18). Genes: nadD (SAMN05443545_10560, A0A1H3B034)
  nicotinate beta-D-ribonucleotide + ATP + H(+) = deamido-NAD(+) + diphosphate [RHEA:22860]

Sub-pathway: NAD(+) from deamido-NAD(+) (L-Gln route)
Step 1 of 1: NAD(+) synthase (glutamine-hydrolyzing) (EC 6.3.5.1). Genes: nadE (SAMN05443545_11210, A0A1H3HGH2)
  deamido-NAD(+) + L-glutamine + ATP + H2O = L-glutamate + AMP + diphosphate + NAD(+) + H(+) [RHEA:24384]

Not placed at a step:
Other members. Genes: SAMN05443545_102222 (A0A1H2US32)
